Propanoate degradation in Bordetella trematum

Class: Organic acid metabolism. Proteins placed by automatic annotation (unreviewed entries).

Member: aconitate hydratase (EC 4.2.1.3); 2-methylcitrate dehydratase (EC 4.2.1.79). Genes: prpD (SAMEA3906487_02638, A0A157SLG3)
  citrate = D-threo-isocitrate [RHEA:10336]
  (2S,3S)-2-methylcitrate = 2-methyl-cis-aconitate + H2O [RHEA:17725]
Member: aconitate hydratase (EC 4.2.1.3); 2-methylisocitrate dehydratase (EC 4.2.1.99). Genes: acnB (SAMEA3906487_00009, A0A157S6T2)
  citrate = D-threo-isocitrate [RHEA:10336]
  (2S,3R)-3-hydroxybutane-1,2,3-tricarboxylate = 2-methyl-cis-aconitate + H2O [RHEA:17941]
Member: methylisocitrate lyase (EC 4.1.3.30). Genes: prpB_2 (SAMEA3906487_02640, A0A157MZV5), prpB_1 (SAMEA3906487_02421, A0A157NMW2)
  (2S,3R)-3-hydroxybutane-1,2,3-tricarboxylate = pyruvate + succinate [RHEA:16809]
